One subsystem of 1202713.3 (emmamglass/ProbioticsAndWomensHealth), a genome-scale metabolic model of Paenalcaligenes suwonensis: 38 reactions and 51 genes.
The model file names no subsystems; reactions are grouped by the subsystem or pathway that their identifiers have in BiGG, VMH, KEGG or MetaCyc, so a group may be only a fragment of its pathway.
Identifiers like vei:Veis_0353 are KEGG genes, often of other species, which seem to stand in for this genome's matching genes.

reaction | equation | compartment | EC | gene rule | PMID
4-Guanidinobutanamide amidohydrolase | 4-Guanidinobutanamide + H2O -> 4-Guanidinobutanoate + NH3 | cytosol | 3.5.1.4 | vei:Veis_0353 or mvq:MYVA_1393 or och:CES85_4518 or lagg:B0E33_10030 | -
4-Guanidinobutanoate amidinohydrolase | H2O + 4-Guanidinobutanoate -> Urea + GABA | cytosol | 3.5.3.7 | hee:hmeg3_23440 | -
ARGINASE-RXN | H2O + L-Arginine <-> Ornithine + Urea | cytosol | 3.5.3.1 | aav:Aave_0120 | -
2-N-acetyl-L-ornithine amidohydrolase | N-Acetylornithine + H2O <-> Ornithine + Acetate | cytosol | 3.5.1.14, 3.5.1.16 | papi:SG18_20915 | -
N-acetyl-L-citrulline amidohydrolase | N-Acetyl-L-citrulline + H2O <-> Citrulline + Acetate | cytosol | 3.5.1.16 | papi:SG18_20915 | -
L-Ornithine Ammonia-Lyase (Cyclizing; L-Proline-Forming) | Ornithine -> L-Proline + NH3 | cytosol | 4.3.1.12 | car:cauri_1343 or kgy:EHF36_08020 or bpa:BPP1970 | -
Proline Racemase | L-Proline -> D-Proline | cytosol | 5.1.1.4 | apra:G3A50_21160 or hdi:HDIA_0807 or ais:BUW96_13260 | -
1-pyrroline-5-carboxylate reductase | NADP + L-Proline <-> NADPH + 2 H+ + 1-Pyrroline-5-carboxylate | cytosol | 1.5.1.2 | phn:PAEH1_01930 or aka:TKWG_11425 | -
1-pyrroline-5-carboxylate reductase | NAD + L-Proline <-> NADH + 2 H+ + 1-Pyrroline-5-carboxylate | cytosol | 1.5.1.2 | phn:PAEH1_01930 or aka:TKWG_11425 | -
L-proline:NAD+ 2-oxidoreductase | NAD + L-Proline <-> 1-Pyrroline-2-carboxylate + NADH + H+ | cytosol | 1.5.1.1 | phn:PAEH1_12825 | -
L-proline:NADP+ 2-oxidoreductase | NADP + L-Proline <-> NADPH + H+ + 1-Pyrroline-2-carboxylate | cytosol | 1.5.1.1, 1.5.1.21 | phn:PAEH1_12825 | -
Ornithine Decarboxylase | Ornithine + H+ -> CO2 + Putrescine | cytosol | 4.1.1.17 | amd:AMED_5536 or nsh:GXM_10276 | -
putrescine:pyruvate aminotransferase | Pyruvate + Putrescine <-> L-Alanine + 4-Aminobutanal | cytosol | 2.6.1.-, 2.6.1.113, 2.6.1.29 | aql:BXU06_17130 | -
4-Aminobutyraldehyde:NAD+ oxidoreductase | 4-Aminobutanal + H2O + NADP <-> NADPH + 2 H+ + GABA | cytosol | 1.2.1.3 | mcht:MCHIJ_13890 or bpt:Bpet3496 | -
1-pyrroline dehydrogenase | H2O + NAD + 4-Aminobutanal <-> NADH + 2 H+ + GABA | cytosol | 1.2.1.-, 1.2.1.19, 1.2.1.3 | mcht:MCHIJ_13890 or bpt:Bpet3496 | -
2-N-acetyl-L-ornithine:L-glutamate N-acetyltransferase | L-Glutamate + N-Acetylornithine <-> Ornithine + N-Acetyl-L-glutamate | cytosol | 2.3.1.35 | phn:PAEH1_06725 | -
Carbamoyl-phosphate:L-ornithine carbamoyltransferase | Ornithine + Carbamoylphosphate -> Phosphate + H+ + Citrulline | cytosol | 2.1.3.3 | afa:UZ73_16545 | -
ACETYLGLUTKIN-RXN | ATP + N-Acetyl-L-glutamate <-> ADP + n-acetylglutamyl-phosphate | cytosol | 2.7.2.8 | phn:PAEH1_09975 | -
N-Acetyl-G-Glutamyl-Phosphate Reductase, Irreversible, Mitochondrial | n-acetylglutamyl-phosphate + NADPH + H+ <-> 2-Acetamido-5-oxopentanoate + NADP + Phosphate | cytosol | 1.2.1.38 | aaqu:D3M96_16640 | -
2-N-acetyl-L-ornithine:2-oxoglutarate 5-aminotransferase | 2-Oxoglutarate + N-Acetylornithine <-> L-Glutamate + 2-Acetamido-5-oxopentanoate | cytosol | 2.6.1.11 | rha:RHA1_ro10420 or pud:G9Q38_04260 | -
L-erythro-4-Hydroxyglutamate:2-oxoglutarate aminotransferase | (2S,4R)-2-amino-4-hydroxypentanedioate + 2-Oxoglutarate <-> (2R)-2-hydroxy-4-oxopentanedioate + L-Glutamate | cytosol | 2.6.1.1, 2.6.1.23 | pof:GS400_10810 or achr:C2U31_05205 or asw:CVS48_20250 or sai:Saci_1428 or bbm:BN115_0995 | -
ATP-L-glutamate 5-phosphotransferase | ATP + L-Glutamate <-> L-Glutamyl 5-phosphate + ADP | cytosol | 2.7.2.11 | put:PT7_3482 | -
Glutamate-5-Semialdehyde Dehydrogenase, Glyoxysome | NADPH + H+ + L-Glutamyl 5-phosphate -> L-Glutamate5-semialdehyde + NADP + Phosphate | cytosol | 1.2.1.41 | put:PT7_1645 | -
L-Glutamate 5-semialdehyde:NAD+ oxidoreductase | H2O + NAD + L-Glutamate5-semialdehyde <-> NADH + L-Glutamate + 2 H+ | cytosol | 1.2.1.88, 1.5.1.12 | our:CEQ07_10650 | -
Amino-Acid N-Acetyltransferase | Acetyl-CoA + L-Glutamate -> N-Acetyl-L-glutamate + CoA + H+ | cytosol | 2.3.1.1 | aex:Astex_3822 or dfo:Dform_01666 or cdn:BN940_12356 or phn:PAEH1_06725 | -
N-Methylimidazolidine-2,4-dione amidohydrolase (ATP-hydrolysing) | N-Methylhydantoin + 2 H2O + ATP -> N-Carbamoylsarcosine + ADP + Phosphate + 2 H+ | cytosol | 3.5.2.14 | ead:OV14_a1580 or ead:OV14_a1579 | -
rxn05124 | gamma-L-Glutamylputrescine + H2O + O2 -> gamma-glutamyl-gamma-butyraldehyde + NH3 + H2O2 | cytosol | 1.4.3.-, 1.4.3.M3 | aql:BXU06_02525 or hbe:BEI_2585 or avo:AMS64_06450 | -
rxn05126 | H2O + NAD + gamma-glutamyl-gamma-butyraldehyde <-> gamma-Glutamyl-GABA + NADH + 2 H+ | cytosol | 1.2.1.- | btrm:SAMEA390648703042 | -
gamma-glutamyl-gamma aminobutyric acid dehydrogenase | H2O + NADP + gamma-glutamyl-gamma-butyraldehyde <-> NADPH + 2 H+ + gamma-Glutamyl-GABA | cytosol | 1.2.1.- | btrm:SAMEA390648703042 | -
ARGDC | L-Arginine + H+ <-> Agmatine + CO2 | cytosol | 4.1.1.19 | boj:CBF45_14805 or cke:B5M06_09185 or put:PT7_2157 | -
Agmatinase | H2O + Agmatine -> Urea + Putrescine | cytosol | 3.5.3.11 | chy:CHY_0471 | -
N4-Acetylaminobutanal:NAD+ oxidoreductase | N4-Acetylaminobutanal + H2O + NAD <-> 4-Acetamidobutanoate + NADH + 2 H+ | cytosol | 1.2.1.3 | mcht:MCHIJ_13890 or bpt:Bpet3496 | -
L-erythro-4-Hydroxyglutamate:NAD+ oxidoreductase | 4-Hydroxy-L-glutamate + NADH + 2 H+ <-> L-4-Hydroxyglutamatesemialdehyde + H2O + NAD | cytosol | 1.5.1.12, 1.5.99.8 | our:CEQ07_10650 | -
Urea-1-carboxylate amidohydrolase | Allophanate + H2O + 3 H+ -> 2 CO2 + 2 NH3 | cytosol | 3.5.1.54 | ndp:E2C04_14660 | -
1-Pyrroline-4-hydroxy-2-carboxylate aminohydrolase (decyclizing) | NH3 + 2,5-Dioxopentanoate -> 1-Pyrroline-4-hydroxy-2-carboxylate + H2O + H+ | cytosol | 3.5.4.22 | orn:DV701_02225 | -
HPROa | trans-4-Hydroxy-L-proline + NAD <-> 3-Hydroxy-L-1-pyrroline-5-carboxylate + NADH + 2 H+ | cytosol | 1.5.1.2 | phn:PAEH1_01930 or aka:TKWG_11425 | -
L-hydroxyproline dehydrogenase (NADP) | NADP + trans-4-Hydroxy-L-proline <-> NADPH + 2 H+ + 3-Hydroxy-L-1-pyrroline-5-carboxylate | cytosol | 1.5.1.2 | phn:PAEH1_01930 or aka:TKWG_11425 | -
N-Carbamoylputrescine amidohydrolase | N-Carbamoylputrescine + H2O + 2 H+ -> CO2 + NH3 + Putrescine | cytosol | 3.5.1.53 | roo:G5S37_03565 | -

Subsystem: Arginine and proline metabolism